AGORA2 Weissella paramesenteroides ATCC 33313: Nucleotide interconversion
Organism: Weissella paramesenteroides ATCC 33313
52 reactions and 33 genes.

- 2,3-cyclic UMP(1-) + H2O → 3-UMP(2-) + H+ in the cytosol. 2,3-Cyclic UMP 3-nucleotidohydrolase (EC 3.1.4.16), encoded by 585506.3.peg.1885.
- 2,3-Cyclic CMP + H2O → 3-cmp + H+ in the cytosol. 2,3-Cyclic CMP 3-nucleotidohydrolase (EC 3.1.4.16), encoded by 585506.3.peg.1885.
- 2,3-Cyclic AMP + H2O → 3-AMP(2-) + H+ in the cytosol. 2,3-Cyclic AMP 3-nucleotidohydrolase (EC 3.1.4.16), encoded by 585506.3.peg.1885.
- 2,3-Cyclic GMP + H2O → 3-GMP + H+ in the cytosol. 2,3-Cyclic GMP 3-nucleotidohydrolase (EC 3.1.4.16), encoded by 585506.3.peg.1885.
- AMP + ATP ⇌ 2 ADP in the cytosol. Adenylate Kinase (EC 2.7.4.3), encoded by 585506.3.799_17.peg.
- AMP + dTTP ⇌ ADP + dTDP in the cytosol. adenylate kinase (dTTP), encoded by 585506.3.799_17.peg.
- AMP + GTP ⇌ ADP + GDP in the cytosol. Adentylate Kinase (GTP) (EC 2.7.4.10, 2.7.4.4), encoded by 585506.3.799_17.peg.
- ADPribose + H2O → AMP + 2 H+ + alpha-D-Ribose 5-phosphate in the cytosol. ADPribose Diphosphatase (EC 3.6.1.13), encoded by 585506.3.peg.1352.
- H2O + adenosine 3,5-bismonophosphate(4-) → AMP + phosphate in the cytosol. 3, 5-Bisphosphate Nucleotidase (EC 3.1.3.7, 3.1.3.97), no gene assigned.
- ATP + Ammonium + UTP → ADP + CTP + 2 H+ + phosphate in the cytosol. CTP Synthase (NH3) (EC 6.3.4.2), encoded by 585506.3.peg.1457.
- AMP + CTP ⇌ ADP + CDP in the cytosol. adenylate kinase (CTP), encoded by 585506.3.799_17.peg.
- ATP + CMP ⇌ ADP + CDP in the cytosol. Cytidylate Kinase (CMP) (EC 2.7.4.14, 2.7.4.25), encoded by 585506.3.peg.160.
- CDP + Reduced thioredoxin → dCDP + H2O + Oxidized thioredoxin in the cytosol. Ribonucleoside-Diphosphate Reductase (CDP) (EC 1.17.4.1), encoded by 585506.3.peg.1342 and 585506.3.peg.1343 and 585506.3.peg.1345.
- AMP + dCTP ⇌ ADP + dCDP in the cytosol. adenylate kinase (dCTP), encoded by 585506.3.799_17.peg.
- ATP + dCMP ⇌ ADP + dCDP in the cytosol. Cytidylate Kinase (dCMP) (EC 2.7.4.13, 2.7.4.14, 2.7.4.25), encoded by 585506.3.peg.160.
- CTP + Reduced thioredoxin → dCTP + H2O + Oxidized thioredoxin in the cytosol. ribonucleoside-triphosphate reductase (CTP) (EC 1.17.4.2), encoded by 585506.3.peg.948.
- ATP + Cytidine → ADP + CMP + H+ in the cytosol. ATPcytidine 5-Phosphotransferase (EC 2.7.1.213, 2.7.1.48), encoded by 585506.3.peg.465.
- Cytidine + GTP → CMP + GDP + H+ in the cytosol. cytidine kinase (GTP) (EC 2.7.1.213, 2.7.1.48), encoded by 585506.3.peg.465.
- Cytidine + ITP(3-) → CMP + H+ + IDP(3-) in the cytosol. ITPcytidine 5-phosphotransferase (EC 2.7.4.14), encoded by 585506.3.peg.160.
- Cytidine + UTP → CMP + H+ + UDP in the cytosol. UTPcytidine 5-phosphotransferase (EC 2.7.1.48), encoded by 585506.3.peg.465.
- ATP + 2-deoxyadenosine → ADP + dAMP(2-) + H+ in the cytosol. Deoxyadenosine Kinase (EC 2.7.1.145, 2.7.1.74, 2.7.1.76), encoded by 585506.3.peg.1263 or 585506.3.peg.1760 or 585506.3.peg.854.
- ATP + dAMP(2-) ⇌ ADP + dADP in the cytosol. ATP:AMP Phosphotransferase Ec:2.7.4.11, encoded by 585506.3.peg.799.
- AMP + dATP ⇌ ADP + dADP in the cytosol. adenylate kinase (dATP), encoded by 585506.3.799_17.peg.
- dATP + GMP ⇌ dADP + GDP in the cytosol. guanylate kinase (GMPdATP) (EC 2.7.4.8), encoded by 585506.3.peg.1445 or 585506.3.peg.568.
- ATP + Deoxyuridine → ADP + dUMP + H+ in the cytosol. Deoxyuridine Kinase (ATP:Deoxyuridine) (EC 2.7.1.145, 2.7.1.21), encoded by 585506.3.peg.1731 or 585506.3.peg.870.
- dUMP + 5,10-Methylenetetrahydrofolate → 7,8-Dihydrofolate + dTMP in the cytosol. Thymidylate Synthase (EC 2.1.1.45), encoded by 585506.3.1891_20.peg.
- ATP + dTMP → ADP + dTDP in the cytosol. DTMP Kinase (EC 2.7.4.12, 2.7.4.13, 2.7.4.9), encoded by 585506.3.peg.831.
- ATP + dUMP ⇌ ADP + dUDP in the cytosol. ATP:dUMP Phosphotransferase (EC 3.2.1.18), encoded by 585506.3.peg.187.
- AMP + dUTP ⇌ ADP + dUDP in the cytosol. adenylate kinase (dUTP), encoded by 585506.3.799_17.peg.
- Guanosine + H2O → Guanine + D-ribose in the cytosol. Guanosine ribohydrolase (EC 3.2.2.1), encoded by 585506.3.peg.1043 or 585506.3.peg.1486 or (585506.3.peg.734 and 585506.3.peg.735).
- H2O + Inosine → Hypoxanthine + D-ribose in the cytosol. Inosine hydrolase (EC 3.2.2.8), encoded by 585506.3.peg.1043 or 585506.3.peg.1486 or (585506.3.peg.734 and 585506.3.peg.735).
- ADP + Reduced thioredoxin → dADP + H2O + Oxidized thioredoxin in the cytosol. Ribonucleoside-Diphosphate Reductase (ADP) (EC 1.17.4.1), encoded by 585506.3.peg.1342 and 585506.3.peg.1343 and 585506.3.peg.1345.
- GDP + Reduced thioredoxin → dGDP + H2O + Oxidized thioredoxin in the cytosol. Ribonucleoside-Diphosphate Reductase (GDP) (EC 1.17.4.1), encoded by 585506.3.peg.1342 and 585506.3.peg.1343 and 585506.3.peg.1345.
- AMP + dGTP ⇌ ADP + dGDP in the cytosol. adenylate kinase (dGTP), encoded by 585506.3.799_17.peg.
- ATP + dGMP ⇌ ADP + dGDP in the cytosol. Deoxyguanylate Kinase (dGMP:ATP) (EC 2.7.4.12, 2.7.4.13, 2.7.4.8), encoded by 585506.3.peg.1445 or 585506.3.peg.568.
- Reduced thioredoxin + UDP → dUDP + H2O + Oxidized thioredoxin in the cytosol. Ribonucleoside-Diphosphate Reductase (UDP) (EC 1.17.4.1), encoded by 585506.3.peg.1342 and 585506.3.peg.1343 and 585506.3.peg.1345.
- ATP + Reduced thioredoxin → dATP + H2O + Oxidized thioredoxin in the cytosol. ribonucleoside-triphosphate reductase (ATP) (EC 1.17.4.2), encoded by 585506.3.peg.948.
- GTP + Reduced thioredoxin → dGTP + H2O + Oxidized thioredoxin in the cytosol. ribonucleoside-triphosphate reductase (GTP) (EC 1.17.4.2), encoded by 585506.3.peg.948.
- dGTP + H2O → Deoxyguanosine + triphosphate(5-) in the cytosol. Nucleoside triphosphate tripolyhydrolase (EC 3.1.5.1), encoded by 585506.3.peg.1460.
- ATP + Deoxyguanosine → ADP + dGMP + H+ in the cytosol. ATP:Deoxyguanosine 5-Phosphotransferase (EC 2.7.1.113), encoded by 585506.3.peg.1263 or 585506.3.peg.1760 or 585506.3.peg.854.
- AMP + triphosphate(5-) ⇌ ADP + Diphosphate in the cytosol. adenylate kinase (Inorganic triphosphate) (EC 2.7.4.3), encoded by 585506.3.peg.799.
- Reduced thioredoxin + UTP → dUTP + H2O + Oxidized thioredoxin in the cytosol. ribonucleoside-triphosphate reductase (UTP) (EC 1.17.4.2), encoded by 585506.3.peg.948.
- ATP + H+ + sulfate → 5-adenylyl sulfate(2-) + Diphosphate in the cytosol. Sulfate Adenylyltransferase (EC 2.7.7.4), encoded by 585506.3.1109_11.peg or 585506.3.1110_4.peg.
- ATP + Thymidine → ADP + dTMP + H+ in the cytosol. Thymidine Kinase (ATP:Thymidine) (EC 2.7.1.145, 2.7.1.21), encoded by 585506.3.peg.1731 or 585506.3.peg.870.
- ATP + UMP ⇌ ADP + UDP in the cytosol. UMP Kinase (EC 2.7.4.14, 2.7.4.22, 2.7.4.4), encoded by 585506.3.peg.187.
- AMP + UTP ⇌ ADP + UDP in the cytosol. Uridine triphosphate:AMP phosphotransferase (EC 2.7.4.10), encoded by 585506.3.799_17.peg.
- H2O + xanthosine → D-ribose + Xanthine in the cytosol. Xanthosine hydrolase (EC 3.2.2.8), encoded by 585506.3.peg.1043 or 585506.3.peg.1486 or (585506.3.peg.734 and 585506.3.peg.735).
- L-aspartate + GTP + IMP → N6-(1,2-Dicarboxyethyl)-AMP + GDP + 2 H+ + phosphate in the cytosol. Adenylosuccinate Synthase (EC 6.3.4.4), encoded by 585506.3.1375.peg.
- ATP + GMP ⇌ ADP + GDP in the cytosol. Guanylate Kinase (GMP:ATP) (EC 2.7.4.8), encoded by 585506.3.peg.1445 or 585506.3.peg.568.
- GMP + 2 H+ + NADPH → IMP + NADP+ + Ammonium in the cytosol. GMP Reductase (EC 1.7.1.7), encoded by 585506.3.1671.peg.
- H2O + IMP + NAD+ → H+ + NADH + Xanthosine 5-phosphate in the cytosol. IMP Dehydrogenase (EC 1.1.1.205), encoded by 585506.3.1007_21.peg.
- ATP + L-glutamine + H2O + Xanthosine 5-phosphate → AMP + L-glutamate + GMP + 2 H+ + Diphosphate in the cytosol. GMP Synthase (EC 6.3.5.2), encoded by 585506.3.1468_18.peg or 585506.3.1469_17.peg.

Genes: 585506.3.peg.1885, 585506.3.799_17.peg, 585506.3.peg.799, 585506.3.peg.1352, 585506.3.1375.peg, 585506.3.peg.1457, 585506.3.peg.465, 585506.3.peg.160, 585506.3.peg.1263, 585506.3.peg.1760, 585506.3.peg.854, 585506.3.peg.1445, 585506.3.peg.568, 585506.3.peg.831, 585506.3.peg.1731, 585506.3.peg.870, 585506.3.1671.peg, 585506.3.1468_18.peg, 585506.3.1469_17.peg, 585506.3.peg.1043, 585506.3.peg.1486, 585506.3.peg.734, 585506.3.peg.735, 585506.3.1007_21.peg, 585506.3.peg.1460, 585506.3.peg.1342, 585506.3.peg.1343, 585506.3.peg.1345, 585506.3.peg.948, 585506.3.1109_11.peg, 585506.3.1110_4.peg, 585506.3.1891_20.peg, 585506.3.peg.187